L-cysteine biosynthesis in Moritella yayanosii

Class: Amino-acid biosynthesis. Proteins placed by automatic annotation (unreviewed entries).

Sub-pathway: L-cysteine from L-serine
Step 1 of 2: serine O-acetyltransferase (EC 2.3.1.30). Genes: cysE (MORIYA_3188, A0A330LRP6)
  L-serine + acetyl-CoA = O-acetyl-L-serine + CoA [RHEA:24560]
Step 2 of 2: cysteine synthase (EC 2.5.1.47). Genes: cysK (MORIYA_4314, A0A330LWL3)
  O-acetyl-L-serine + hydrogen sulfide = L-cysteine + acetate [RHEA:14829]
